A KEGG organism pathway
Organism: Campylobacter volucris (Prokaryotes > Bacteria > Campylobacterota > Campylobacter)
Genes are placed on KEGG's reference pathway by orthology. The organism may not use every step.

## Reaction sequence 1
1) Pimeloyl-[acyl-carrier protein] => 8-Amino-7-oxononanoate. Pimeloyl-[acyl-carrier protein] + L-Alanine <=> 8-Amino-7-oxononanoate + Acyl-carrier protein + CO2 (R10124, EC 2.3.1.47). Catalysed by 8-amino-7-oxononanoate synthase: bioF (CVOL_1374).
2) New starting compound: Pimeloyl-CoA => 8-Amino-7-oxononanoate. Pimeloyl-CoA + L-Alanine <=> 8-Amino-7-oxononanoate + CoA + CO2 (R03210, EC 2.3.1.47). Catalysed by 8-amino-7-oxononanoate synthase: bioF.
3) 8-Amino-7-oxononanoate => 7,8-Diaminononanoate. S-Adenosyl-L-methionine + 8-Amino-7-oxononanoate <=> S-Adenosyl-4-methylthio-2-oxobutanoate + 7,8-Diaminononanoate (R03231, EC 2.6.1.62). Catalysed by adenosylmethionine---8-amino-7-oxononanoate aminotransferase: bioA (CVOL_1376).
4) 7,8-Diaminononanoate => Dethiobiotin. ATP + 7,8-Diaminononanoate + CO2 <=> ADP + Orthophosphate + Dethiobiotin (R03182, EC 6.3.3.3). Catalysed by dethiobiotin synthetase: bioD (CVOL_1377).
5) Dethiobiotin => Biotin. Dethiobiotin + Sulfur donor + 2 S-Adenosyl-L-methionine + 2 e- + 2 H+ <=> Biotin + 2 L-Methionine + 2 5'-Deoxyadenosine (R01078, EC 2.8.1.6). Catalysed by biotin synthase: bioB (CVOL_0153).

## Reaction sequence 2 (genes listed for only part of it)
1) Malonyl-[acyl-carrier protein] => Malonyl-[acp] methyl ester. S-Adenosyl-L-methionine + Malonyl-[acyl-carrier protein] <=> S-Adenosyl-L-homocysteine + Malonyl-[acp] methyl ester (R09543, EC 2.1.1.197). Catalysed by malonyl-CoA O-methyltransferase: bioC (CVOL_1372).
2) Malonyl-[acp] methyl ester => 3-Ketoglutaryl-[acp] methyl ester. Malonyl-[acp] methyl ester + Malonyl-[acyl-carrier protein] <=> 3-Ketoglutaryl-[acp] methyl ester + CO2 + Acyl-carrier protein (R10115, EC 2.3.1.179). Catalysed by 3-oxoacyl-[acyl-carrier-protein] synthase II: fabF (CVOL_0283).
3) 3-Ketoglutaryl-[acp] methyl ester => 3-Hydroxyglutaryl-[acp] methyl ester. 3-Ketoglutaryl-[acp] methyl ester + NADPH + H+ <=> 3-Hydroxyglutaryl-[acp] methyl ester + NADP+ (R10116, EC 1.1.1.100). Catalysed by 3-oxoacyl-[acyl-carrier protein] reductase: CVOL_0257, fabG (CVOL_0266), CVOL_1302, ptmA (CVOL_1209).
4) 3-Hydroxyglutaryl-[acp] methyl ester => Enoylglutaryl-[acp] methyl ester. 3-Hydroxyglutaryl-[acp] methyl ester <=> Enoylglutaryl-[acp] methyl ester + H2O (R10117, EC 4.2.1.59). Catalysed by 3-hydroxyacyl-[acyl-carrier-protein] dehydratase: fabZ (CVOL_1388).
5) Enoylglutaryl-[acp] methyl ester => Glutaryl-[acp] methyl ester. Reaction R10118. No gene is listed for this step.
6) Glutaryl-[acp] methyl ester => 3-Ketopimeloyl-[acp] methyl ester. Glutaryl-[acp] methyl ester + Malonyl-[acyl-carrier protein] <=> 3-Ketopimeloyl-[acp] methyl ester + CO2 + Acyl-carrier protein (R10119, EC 2.3.1.179). Catalysed by 3-oxoacyl-[acyl-carrier-protein] synthase II: fabF.
7) 3-Ketopimeloyl-[acp] methyl ester => 3-Hydroxypimeloyl-[acp] methyl ester. 3-Ketopimeloyl-[acp] methyl ester + NADPH + H+ <=> 3-Hydroxypimeloyl-[acp] methyl ester + NADP+ (R10120, EC 1.1.1.100). Catalysed by 3-oxoacyl-[acyl-carrier protein] reductase: CVOL_0257, fabG, CVOL_1302, ptmA.
8) 3-Hydroxypimeloyl-[acp] methyl ester => Enoylpimeloyl-[acp] methyl ester. 3-Hydroxypimeloyl-[acp] methyl ester <=> Enoylpimeloyl-[acp] methyl ester + H2O (R10121, EC 4.2.1.59). Catalysed by 3-hydroxyacyl-[acyl-carrier-protein] dehydratase: fabZ.
9) Enoylpimeloyl-[acp] methyl ester => Pimeloyl-[acyl-carrier protein] methyl ester. Reaction R10122. No gene is listed for this step.
10) Pimeloyl-[acyl-carrier protein] methyl ester => Pimeloyl-[acyl-carrier protein]. Pimeloyl-[acyl-carrier protein] methyl ester + H2O <=> Pimeloyl-[acyl-carrier protein] + Methanol (R09725, EC 3.1.1.85). Catalysed by pimeloyl-[acyl-carrier protein] methyl ester esterase: CVOL_1373.

## Further reactions
8-Amino-7-(carboxyamino)nonanoate => Dethiobiotin. 8-Amino-7-(carboxyamino)nonanoate + ATP <=> Dethiobiotin + ADP + Orthophosphate (R12934, EC 6.3.3.3). Catalysed by dethiobiotin synthetase: bioD.
Biotin => Biotinyl-5'-AMP. ATP + Biotin <=> Diphosphate + Biotinyl-5'-AMP (R01074, EC 6.3.4.15). Catalysed by BirA family transcriptional regulator, biotin operon repressor / biotin---[acetyl-CoA-carboxylase] ligase: birA (CVOL_0180).
Biotinyl-5'-AMP => Holo-[carboxylase]. Biotinyl-5'-AMP + Apo-[carboxylase] <=> AMP + Holo-[carboxylase] (R05145, EC 6.3.4.15). Catalysed by BirA family transcriptional regulator, biotin operon repressor / biotin---[acetyl-CoA-carboxylase] ligase: birA.

The pathway described above: Biotin metabolism - Campylobacter volucris
KEGG pathway cvo00780
Class: Metabolism > Metabolism of cofactors and vitamins

## Modules complete in this genome
Biotin biosynthesis, pimeloyl-ACP/CoA => biotin (M00123)
